# RNA processing > pre-mRNA splicing > U2-type-intron-specific major spliceosome > U1 small nuclear ribonucleoprotein particle (snRNP) > protein factor (U1A)

Organism: Schrenkiella parvula
Source: MapMan bin assignment (PLAZA 5.0)

Genes assigned to this bin (1):
- Sp4g29510

Identifier: 16.2.1.1.2
Parent bin: RNA processing > pre-mRNA splicing > U2-type-intron-specific major spliceosome > U1 small nuclear ribonucleoprotein particle (snRNP)
